# Protein modification > glycosylation > N-linked glycosylation > dolichol-phosphate biosynthesis > dehydro-dolichyl diphosphate synthase (DPS)

Organism: Davidia involucrata
Source: MapMan bin assignment (PLAZA 5.0)

Genes assigned to this bin (4):
- Dinv23099
- Dinv28637
- Dinv14444
- Dinv38192

Identifier: 18.1.1.1.2
Parent bin: Protein modification > glycosylation > N-linked glycosylation > dolichol-phosphate biosynthesis
